Organism: Actinomadura soli. Proteins placed by automatic annotation (unreviewed entries).

Member: diacylglycerol O-acyltransferase (EC 2.3.1.20). Genes: ETD83_36545 (A0A5C4J0K4)
  an acyl-CoA + a 1,2-diacyl-sn-glycerol = a triacyl-sn-glycerol + CoA [RHEA:10868]

Pathway: triacylglycerol biosynthesis (glycerolipid metabolism) in Actinomadura soli.
